CTP biosynthesis via de novo pathway in Pusillimonas minor

Class: Pyrimidine metabolism. Proteins placed by automatic annotation (unreviewed entries).

Sub-pathway: UDP from UMP (UMPK route)
Step 1 of 1: UMP kinase (EC 2.7.4.22). Genes: pyrH (GTU67_05705, A0A842HQ74)
  UMP + ATP = UDP + ADP [RHEA:24400]

Sub-pathway: CTP from UDP
Step 2 of 2: CTP synthase (glutamine hydrolyzing) (EC 6.3.4.2). Genes: pyrG (GTU67_01800, A0A842HP04)
  UTP + L-glutamine + ATP + H2O = CTP + L-glutamate + ADP + phosphate + 2 H(+) [RHEA:26426]
  UTP + NH4(+) + ATP = CTP + ADP + phosphate + 2 H(+) [RHEA:16597]
  L-glutamine + H2O = L-glutamate + NH4(+) [RHEA:15889]
